# Teichoic acid biosynthesis - Sphingomonas aliaeris
KEGG pathway sari00552
Organism: Sphingomonas aliaeris (Prokaryotes > Bacteria > Alphaproteobacteria > Sphingomonas)
Genes are placed on KEGG's reference pathway by orthology. The organism may not use every step.
Class: Metabolism > Glycan biosynthesis and metabolism

[Reactions]
  di-trans,poly-cis-Undecaprenyl diphosphate => di-trans,poly-cis-Undecaprenyl phosphate. di-trans,poly-cis-Undecaprenyl diphosphate + H2O <=> di-trans,poly-cis-Undecaprenyl phosphate + Orthophosphate (R05627, EC 3.6.1.27). Catalysed by undecaprenyl-diphosphatase: H5J25_18245.
